Pathway: Biotin metabolism - Pseudoxanthomonas daejeonensis
KEGG pathway pdd00780
Organism: Pseudoxanthomonas daejeonensis (Prokaryotes > Bacteria > other Gammaproteobacteria > Pseudoxanthomonas)
Genes are placed on KEGG's reference pathway by orthology. The organism may not use every step.
Only part of this genome's gene assignments is listed here.
Class: Metabolism > Metabolism of cofactors and vitamins

## Biotin biosynthesis, pimeloyl-ACP/CoA => biotin (module M00123, complete in this genome)
1) Pimeloyl-[acyl-carrier protein] => 8-Amino-7-oxononanoate. Pimeloyl-[acyl-carrier protein] + L-Alanine <=> 8-Amino-7-oxononanoate + Acyl-carrier protein + CO2 (R10124, EC 2.3.1.47). Catalysed by 8-amino-7-oxononanoate synthase: bioF (MNQ95_07055).
2) New starting compound: Pimeloyl-CoA => 8-Amino-7-oxononanoate. Pimeloyl-CoA + L-Alanine <=> 8-Amino-7-oxononanoate + CoA + CO2 (R03210, EC 2.3.1.47). Catalysed by 8-amino-7-oxononanoate synthase: bioF.
3) 8-Amino-7-oxononanoate => 7,8-Diaminononanoate. S-Adenosyl-L-methionine + 8-Amino-7-oxononanoate <=> S-Adenosyl-4-methylthio-2-oxobutanoate + 7,8-Diaminononanoate (R03231, EC 2.6.1.62). Catalysed by adenosylmethionine---8-amino-7-oxononanoate aminotransferase: bioA (MNQ95_10510).
4) 7,8-Diaminononanoate => Dethiobiotin. ATP + 7,8-Diaminononanoate + CO2 <=> ADP + Orthophosphate + Dethiobiotin (R03182, EC 6.3.3.3). Catalysed by dethiobiotin synthetase: bioD (MNQ95_09600).
5) Dethiobiotin => Biotin. Dethiobiotin + Sulfur donor + 2 S-Adenosyl-L-methionine + 2 e- + 2 H+ <=> Biotin + 2 L-Methionine + 2 5'-Deoxyadenosine (R01078, EC 2.8.1.6). Catalysed by biotin synthase: bioB (MNQ95_07050).

## Pimeloyl-ACP biosynthesis, BioC-BioH pathway, malonyl-ACP => pimeloyl-ACP (module M00572, partly present)
1) Malonyl-[acyl-carrier protein] => Malonyl-[acp] methyl ester. S-Adenosyl-L-methionine + Malonyl-[acyl-carrier protein] <=> S-Adenosyl-L-homocysteine + Malonyl-[acp] methyl ester (R09543, EC 2.1.1.197). Catalysed by malonyl-CoA O-methyltransferase: bioC (MNQ95_07065).
2) Malonyl-[acp] methyl ester => 3-Ketoglutaryl-[acp] methyl ester. Malonyl-[acp] methyl ester + Malonyl-[acyl-carrier protein] <=> 3-Ketoglutaryl-[acp] methyl ester + CO2 + Acyl-carrier protein (R10115, EC 2.3.1.179, 2.3.1.41). Catalysed by 3-oxoacyl-[acyl-carrier-protein] synthase I: MNQ95_07880, fabB (MNQ95_09565); 3-oxoacyl-[acyl-carrier-protein] synthase II: fabF (MNQ95_00935).
3) 3-Ketoglutaryl-[acp] methyl ester => 3-Hydroxyglutaryl-[acp] methyl ester. 3-Ketoglutaryl-[acp] methyl ester + NADPH + H+ <=> 3-Hydroxyglutaryl-[acp] methyl ester + NADP+ (R10116, EC 1.1.1.100). Catalysed by 3-oxoacyl-[acyl-carrier protein] reductase: fabG (MNQ95_00945), fabG (MNQ95_07860), MNQ95_09740.
4) 3-Hydroxyglutaryl-[acp] methyl ester => Enoylglutaryl-[acp] methyl ester. 3-Hydroxyglutaryl-[acp] methyl ester <=> Enoylglutaryl-[acp] methyl ester + H2O (R10117, EC 4.2.1.59). Catalysed by 3-hydroxyacyl-[acyl-carrier-protein] dehydratase: fabZ (MNQ95_10825).
5) Enoylglutaryl-[acp] methyl ester => Glutaryl-[acp] methyl ester. Reaction R10118.
6) Glutaryl-[acp] methyl ester => 3-Ketopimeloyl-[acp] methyl ester. Glutaryl-[acp] methyl ester + Malonyl-[acyl-carrier protein] <=> 3-Ketopimeloyl-[acp] methyl ester + CO2 + Acyl-carrier protein (R10119, EC 2.3.1.179, 2.3.1.41). Catalysed by 3-oxoacyl-[acyl-carrier-protein] synthase I: MNQ95_07880, fabB; 3-oxoacyl-[acyl-carrier-protein] synthase II: fabF.
7) 3-Ketopimeloyl-[acp] methyl ester => 3-Hydroxypimeloyl-[acp] methyl ester. 3-Ketopimeloyl-[acp] methyl ester + NADPH + H+ <=> 3-Hydroxypimeloyl-[acp] methyl ester + NADP+ (R10120, EC 1.1.1.100). Catalysed by 3-oxoacyl-[acyl-carrier protein] reductase: fabG, MNQ95_09740.
8) 3-Hydroxypimeloyl-[acp] methyl ester => Enoylpimeloyl-[acp] methyl ester. 3-Hydroxypimeloyl-[acp] methyl ester <=> Enoylpimeloyl-[acp] methyl ester + H2O (R10121, EC 4.2.1.59). Catalysed by 3-hydroxyacyl-[acyl-carrier-protein] dehydratase: fabZ.
9) Enoylpimeloyl-[acp] methyl ester => Pimeloyl-[acyl-carrier protein] methyl ester. Reaction R10122.
10) Pimeloyl-[acyl-carrier protein] methyl ester => Pimeloyl-[acyl-carrier protein]. Pimeloyl-[acyl-carrier protein] methyl ester + H2O <=> Pimeloyl-[acyl-carrier protein] + Methanol (R09725, EC 3.1.1.85). Catalysed by pimeloyl-[acyl-carrier protein] methyl ester esterase: bioH (MNQ95_07060).

## Further reactions
  8-Amino-7-(carboxyamino)nonanoate => Dethiobiotin. 8-Amino-7-(carboxyamino)nonanoate + ATP <=> Dethiobiotin + ADP + Orthophosphate (R12934, EC 6.3.3.3). Catalysed by dethiobiotin synthetase: bioD.
  Biotin => Biotinyl-5'-AMP. ATP + Biotin <=> Diphosphate + Biotinyl-5'-AMP (R01074, EC 6.3.4.15). Catalysed by BirA family transcriptional regulator, biotin operon repressor / biotin---[acetyl-CoA-carboxylase] ligase: birA (MNQ95_09305).
  Biotinyl-5'-AMP => Holo-[carboxylase]. Biotinyl-5'-AMP + Apo-[carboxylase] <=> AMP + Holo-[carboxylase] (R05145, EC 6.3.4.15). Catalysed by BirA family transcriptional regulator, biotin operon repressor / biotin---[acetyl-CoA-carboxylase] ligase: birA.

## Modules complete in this genome
  Biotin biosynthesis, pimeloyl-ACP/CoA => biotin (M00123)
